L-valine degradation in Rhodococcus tukisamuensis

Class: Amino-acid degradation. Proteins placed by automatic annotation (unreviewed entries).

Member: 3-hydroxyisobutyrate dehydrogenase (EC 1.1.1.31). Genes: SAMN05444580_11831 (A0A1G7D7Y2)
  3-hydroxy-2-methylpropanoate + NAD(+) = 2-methyl-3-oxopropanoate + NADH + H(+) [RHEA:17681]
